One subsystem of EMBL GEMs Salinispira pacifica L21 RPul D2, a genome-scale metabolic model of Salinispira pacifica L21 RPul D2: 3 reactions and 2 genes.
The model file names no subsystems; reactions are grouped by the subsystem or pathway that their identifiers have in BiGG, VMH, KEGG or MetaCyc, so a group may be only a fragment of its pathway.

- Crotonoyl-CoA + H+ + NADH -> Butanoyl-CoA + NAD+ in the cytosol. Acyl-CoA dehydrogenase (butanoyl-CoA) (EC 1.3.99.2), encoded by WP_024268635.1.
- H+ + Trans-Hex-2-enoyl-CoA + NADH -> Hexanoyl-CoA (n-C6:0CoA) + NAD+ in the cytosol. Acyl-CoA dehydrogenase (hexanoyl-CoA) (EC 1.3.1.44), encoded by WP_024268635.1.
- ATP + CoA + Tetradecanoate (n-C14:0) -> AMP + Diphosphate + Tetradecanoyl-CoA (n-C14:0CoA) in the cytosol. Fatty acid  CoA ligase  tetradecanoate, encoded by WP_081719507.1.

Subsystem: Fatty Acid Degradation